AGORA2 Anaerotruncus colihominis ERR171260: Purine catabolism
Organism: Anaerotruncus colihominis ERR171260
12 reactions and 17 genes.

- 5-amino-1-(5-phospho-D-ribosyl)imidazole-4-carboxylate + H+ → 5-amino-1-(5-phospho-D-ribosyl)imidazole + CO2 in the cytosol. 5aizc decarboxylase (EC 4.1.1.21), encoded by (ERR171260.contigs.RAST.CDS.2298 and unknown gene) or ERR171260.contigs.RAST.CDS.2298.
- Adenosine + H2O + H+ → Inosine + Ammonium in the cytosol. Adenosine Deaminase (EC 3.5.4.4), encoded by ERR171260.contigs.RAST.CDS.2618.
- Inosine + phosphate ⇌ Hypoxanthine + alpha-D-Ribose 1-phosphate in the cytosol. Purine-Nucleoside Phosphorylase (Inosine) (EC 2.4.2.1, 2.4.2.15), encoded by ERR171260.contigs.RAST.CDS.3327.
- Deoxyinosine + phosphate ⇌ 2-Deoxy-D-ribose 1-phosphate + Hypoxanthine in the cytosol. Purine-Nucleoside Phosphorylase (Deoxyinosine) (EC 2.4.2.1, 2.4.2.4), encoded by ERR171260.contigs.RAST.CDS.3327.
- 2-deoxyadenosine + phosphate ⇌ 2-Deoxy-D-ribose 1-phosphate + Adenine in the cytosol. Purine-Nucleoside Phosphorylase (Deoxyadenosine) (EC 2.4.2.1), encoded by ERR171260.contigs.RAST.CDS.3327.
- Deoxyguanosine + phosphate ⇌ 2-Deoxy-D-ribose 1-phosphate + Guanine in the cytosol. Purine-Nucleoside Phosphorylase (Deoxyguanosine) (EC 2.4.2.1, 2.4.2.4), encoded by ERR171260.contigs.RAST.CDS.3327.
- Guanine + H2O + H+ → Ammonium + Xanthine in the cytosol. Guanine Deaminase (EC 3.5.4.3), encoded by ERR171260.contigs.RAST.CDS.1030.
- 5-Phospho-alpha-D-ribose 1-diphosphate + Xanthine → Diphosphate + Xanthosine 5-phosphate in the cytosol. xanthine phosphoribosyltransferase (EC 2.4.2.22, 2.4.2.8), encoded by ERR171260.contigs.RAST.CDS.2573 or ERR171260.contigs.RAST.CDS.3124.
- H2O + NAD+ + Xanthine → H+ + NADH + Urate in the cytosol. Xanthine:NAD+ Oxidoreductase (EC 1.17.1.4), encoded by (ERR171260.contigs.RAST.CDS.1026 or ERR171260.contigs.RAST.CDS.3459 or ERR171260.contigs.RAST.CDS.1014) and (ERR171260.contigs.RAST.CDS.3460 or ERR171260.contigs.RAST.CDS.1027 or ERR171260.contigs.RAST.CDS.2824) and (ERR171260.contigs.RAST.CDS.1028 or ERR171260.contigs.RAST.CDS.1014 or ERR171260.contigs.RAST.CDS.3458 or ERR171260.contigs.RAST.CDS.2822).
- Guanosine + phosphate ⇌ Guanine + alpha-D-Ribose 1-phosphate in the cytosol. Purine-Nucleoside Phosphorylase (Guanosine) (EC 2.4.2.1, 2.4.2.15), encoded by ERR171260.contigs.RAST.CDS.3327.
- Adenosine + H2O → Adenine + D-ribose in the cytosol. adenosine hydrolase (EC 3.2.2.8), encoded by ERR171260.contigs.RAST.CDS.1091.
- H2O + IMP → Inosine + phosphate in the cytosol. 5-Nucleotidase (IMP) (EC 3.1.3.5, 3.1.3.99), encoded by ERR171260.contigs.RAST.CDS.2045.

Genes: ERR171260.contigs.RAST.CDS.2298, ERR171260.contigs.RAST.CDS.2618, ERR171260.contigs.RAST.CDS.1091, ERR171260.contigs.RAST.CDS.1030, ERR171260.contigs.RAST.CDS.2045, ERR171260.contigs.RAST.CDS.3327, ERR171260.contigs.RAST.CDS.2573, ERR171260.contigs.RAST.CDS.3124, ERR171260.contigs.RAST.CDS.1026, ERR171260.contigs.RAST.CDS.3459, ERR171260.contigs.RAST.CDS.1014, ERR171260.contigs.RAST.CDS.3460, ERR171260.contigs.RAST.CDS.1027, ERR171260.contigs.RAST.CDS.2824, ERR171260.contigs.RAST.CDS.1028, ERR171260.contigs.RAST.CDS.3458, ERR171260.contigs.RAST.CDS.2822